# Glycerophospholipid metabolism - Dickeya poaceiphila
KEGG pathway dic00564
Organism: Dickeya poaceiphila (Prokaryotes > Bacteria > Enterobacteria > Dickeya)
Genes are placed on KEGG's reference pathway by orthology. The organism may not use every step.
Class: Metabolism > Lipid metabolism

Phosphatidylethanolamine (PE) biosynthesis, PA => PS => PE (module M00093, complete in this genome):
(1) Phosphatidate => CDP-diacylglycerol. CTP + Phosphatidate <=> Diphosphate + CDP-diacylglycerol (R01799, EC 2.7.7.41). Catalysed by phosphatidate cytidylyltransferase: cdsA (Dpoa569_002788).
(2) CDP-diacylglycerol => Phosphatidylserine. CDP-diacylglycerol + L-Serine <=> CMP + Phosphatidylserine (R01800, EC 2.7.8.8). Catalysed by CDP-diacylglycerol---serine O-phosphatidyltransferase: pssA (Dpoa569_003038).
(3) Phosphatidylserine => Phosphatidylethanolamine. Phosphatidylserine <=> Phosphatidylethanolamine + CO2 (R02055, EC 4.1.1.65). Catalysed by phosphatidylserine decarboxylase: psd (Dpoa569_000464), Dpoa569_003091.

Further reactions:
  1,2-Diacyl-sn-glycerol => Phosphatidate. ATP + 1,2-Diacyl-sn-glycerol <=> ADP + Phosphatidate (R02240, EC 2.7.1.107). Catalysed by diacylglycerol kinase (ATP): Dpoa569_003384.
  Phosphatidylcholine => Choline phosphate + 1,2-Diacyl-sn-glycerol. Phosphatidylcholine + H2O <=> 1,2-Diacyl-sn-glycerol + Choline phosphate (R01312, EC 3.1.4.3). Catalysed by phospholipase C: Dpoa569_003287.
  Phosphatidylcholine => 1-Acyl-sn-glycero-3-phosphocholine. Phosphatidylcholine + H2O <=> 1-Acyl-sn-glycero-3-phosphocholine + Fatty acid (R01315, EC 3.1.1.4). Catalysed by phospholipase A1/A2: pldA (Dpoa569_000295).
  Phosphatidylcholine => 2-Acyl-sn-glycero-3-phosphocholine. Phosphatidylcholine + H2O <=> 2-Acyl-sn-glycero-3-phosphocholine + Fatty acid (R01316, EC 3.1.1.32). Catalysed by phospholipase A1/A2: pldA.
  sn-Glycero-3-phosphocholine => sn-Glycerol 3-phosphate + Choline. sn-Glycero-3-phosphocholine + H2O <=> Choline + sn-Glycerol 3-phosphate (R01030, EC 3.1.4.46). Catalysed by glycerophosphoryl diester phosphodiesterase: Dpoa569_001897, ugpQ (Dpoa569_000130).
  sn-Glycerol 3-phosphate <=> Glycerone phosphate. sn-Glycerol 3-phosphate + NAD+ <=> Glycerone phosphate + NADH + H+ (R00842, EC 1.1.1.94). Catalysed by glycerol-3-phosphate dehydrogenase (NAD(P)+): gpsA (Dpoa569_003750).
  1-Acyl-sn-glycerol 3-phosphate => Phosphatidate. Phosphatidate + CoA <=> 1-Acyl-sn-glycerol 3-phosphate + Acyl-CoA (R02241, EC 2.3.1.51). Catalysed by 1-acyl-sn-glycerol-3-phosphate acyltransferase: Dpoa569_003621.
  sn-Glycerol 3-phosphate <=> Glycerone phosphate. sn-Glycerol 3-phosphate + NADP+ <=> Glycerone phosphate + NADPH + H+ (R00844, EC 1.1.1.94). Catalysed by glycerol-3-phosphate dehydrogenase (NAD(P)+): gpsA.
  sn-Glycerol 3-phosphate <=> Glycerone phosphate. sn-Glycerol 3-phosphate + FAD <=> Glycerone phosphate + FADH2 (R00848, EC 1.1.5.3). Catalysed by glycerol-3-phosphate dehydrogenase: glpA (Dpoa569_000302), Dpoa569_000320; glycerol-3-phosphate dehydrogenase subunit B: glpB (Dpoa569_000303); glycerol-3-phosphate dehydrogenase subunit C: glpC (Dpoa569_000304).
  sn-Glycerol 3-phosphate => 1-Acyl-sn-glycerol 3-phosphate. sn-Glycerol 3-phosphate + Acyl-CoA <=> 1-Acyl-sn-glycerol 3-phosphate + CoA (R00851, EC 2.3.1.15). Catalysed by glycerol-3-phosphate O-acyltransferase: plsB (Dpoa569_003385).
  sn-Glycerol 3-phosphate => 1-Acyl-sn-glycerol 3-phosphate. Acyl phosphate + sn-Glycerol 3-phosphate <=> 1-Acyl-sn-glycerol 3-phosphate + Orthophosphate (R12241, EC 2.3.1.275). Catalysed by acyl phosphate:glycerol-3-phosphate acyltransferase: plsY (Dpoa569_000763).
  Phosphatidylserine => 2-Acyl-sn-glycero-3-phosphoserine. Phosphatidylserine + H2O <=> 2-Acyl-sn-glycero-3-phosphoserine + Fatty acid (R04034, EC 3.1.1.32). Catalysed by phospholipase A1/A2: pldA.
  Phosphatidylethanolamine => Ethanolamine phosphate + 1,2-Diacyl-sn-glycerol. Phosphatidylethanolamine + H2O <=> 1,2-Diacyl-sn-glycerol + Ethanolamine phosphate (R02052, EC 3.1.4.3). Catalysed by phospholipase C: Dpoa569_003287.
  Phosphatidylethanolamine => 1-Acyl-sn-glycero-3-phosphoethanolamine. Phosphatidylethanolamine + H2O <=> 1-Acyl-sn-glycero-3-phosphoethanolamine + Fatty acid (R02053, EC 3.1.1.4). Catalysed by phospholipase A1/A2: pldA.
  sn-Glycero-3-phosphoethanolamine => Ethanolamine + sn-Glycerol 3-phosphate. sn-Glycero-3-phosphoethanolamine + H2O <=> Ethanolamine + sn-Glycerol 3-phosphate (R01470, EC 3.1.4.46). Catalysed by glycerophosphoryl diester phosphodiesterase: Dpoa569_001897, ugpQ.
  Phosphatidylethanolamine => 2-Acyl-sn-glycero-3-phosphoethanolamine. Phosphatidylethanolamine + H2O <=> 2-Acyl-sn-glycero-3-phosphoethanolamine + Fatty acid (R02054, EC 3.1.1.32). Catalysed by phospholipase A1/A2: pldA.
  2-Acyl-sn-glycero-3-phosphoethanolamine => Phosphatidylethanolamine. Acyl-[acyl-carrier protein] + 2-Acyl-sn-glycero-3-phosphoethanolamine <=> Acyl-carrier protein + Phosphatidylethanolamine (R04864, EC 2.3.1.40). Catalysed by acyl-[acyl-carrier-protein]-phospholipid O-acyltransferase / long-chain-fatty-acid--[acyl-carrier-protein] ligase: Dpoa569_000702.
  CDP-diacylglycerol => Phosphatidate. CDP-diacylglycerol + H2O <=> CMP + Phosphatidate (R01797, EC 3.6.1.26). Catalysed by CDP-diacylglycerol pyrophosphatase: Dpoa569_002315.
  CDP-diacylglycerol => Phosphatidylglycerophosphate. CDP-diacylglycerol + sn-Glycerol 3-phosphate <=> CMP + Phosphatidylglycerophosphate (R01801, EC 2.7.8.5). Catalysed by CDP-diacylglycerol---glycerol-3-phosphate 3-phosphatidyltransferase: pgsA (Dpoa569_001347).
  Phosphatidylglycerophosphate => Phosphatidylglycerol. Phosphatidylglycerophosphate + H2O <=> Phosphatidylglycerol + Orthophosphate (R02029, EC 3.1.3.27). Catalysed by phosphatidylglycerophosphatase A: pgpA (Dpoa569_002719); phosphatidylglycerophosphatase B: pgpB (Dpoa569_001598).
  Phosphatidylglycerol => 1,2-Diacyl-sn-glycerol + 1,2-Diacyl-sn-glycerol. Phosphatidylglycerol + H2O <=> 1,2-Diacyl-sn-glycerol + sn-Glycerol 3-phosphate (R02027, EC 3.1.4.3). Catalysed by phospholipase C: Dpoa569_003287.
  Phosphatidylglycerol => Cardiolipin. 2 Phosphatidylglycerol <=> Cardiolipin + Glycerol (R07390, EC 2.7.8.-). Catalysed by cardiolipin synthase A/B: clsB (Dpoa569_002251), cls (Dpoa569_001975).

Other genes on the map:
  pldB (Dpoa569_000298): lysophospholipase L2 [K01048; EC 3.1.1.5]

Compounds on the reference map, across all species:
Acyl-CoA; L-Serine; Acetaldehyde; sn-Glycerol 3-phosphate; Glycerone phosphate; Choline; Phosphatidylcholine; Ethanolamine; CDP-diacylglycerol; CDP-choline; Phosphatidylglycerol; Ethanolamine phosphate; Phosphatidylethanolamine; Phosphatidate; CDP-glycerol; CDP-ethanolamine; Choline phosphate; sn-Glycerol 1-phosphate; 1,2-Diacyl-sn-glycerol; sn-Glycero-3-phosphocholine; 1-Acyl-sn-glycerol 3-phosphate; 1-Phosphatidyl-D-myo-inositol; N-Methylethanolamine phosphate; sn-Glycero-3-phosphoethanolamine; Phosphatidyl-N-methylethanolamine; Acetylcholine; Phosphatidylserine; Acylglycerone phosphate; 1-Acylglycerophosphoinositol; L-Serine-phosphoethanolamine; Phosphatidylglycerophosphate; 2-Acyl-sn-glycerol 3-phosphate; 1-Acyl-sn-glycero-3-phosphocholine; 2-Acyl-sn-glycero-3-phosphocholine; Phosphatidyl-N-dimethylethanolamine; 1-Acyl-sn-glycero-3-phosphoethanolamine; 3-(O-Geranylgeranyl)-sn-glycerol 1-phosphate; 2,3-Bis-(O-geranylgeranyl)-sn-glycerol 1-phosphate; 2-Acyl-sn-glycero-3-phosphoethanolamine; 2-Acyl-sn-glycero-3-phosphoserine; Aminoacyl-phosphatidylglycerol; Cardiolipin; Triethanolamine; Diethanolamine; Phosphodimethylethanolamine; CDP-2,3-bis-(O-geranylgeranyl)-sn-glycerol; 1-Acyl-sn-glycero-3-phosphoserine; 1-Acyl-sn-glycero-3-phosphoglycerol; Monolysocardiolipin; Diacylglycerylhomoserine; Diacylglyceryl-N,N,N-trimethylhomoserine; 2,3-Bis-(O-geranylgeranyl)-sn-glycero-1-phospho-L-serine; 2,3-Bis-(O-phytanyl)-sn-glycerol 1-phosphate; Heptaprenylglyceryl phosphate; Heptaprenylglycerol; Diacetylheptaprenylglycerol

Modules complete in this genome:
  Phosphatidylethanolamine (PE) biosynthesis, PA => PS => PE (M00093)

Related pathways:
  Glycolysis / Gluconeogenesis; Glycine, serine and threonine metabolism; Glycerolipid metabolism; Inositol phosphate metabolism; Ether lipid metabolism; Pyruvate metabolism
